A KEGG organism pathway
Organism: Levilactobacillus brevis ATCC 367 (Prokaryotes > Bacteria > Bacilli > Levilactobacillus)
Projected from a reference pathway through KEGG orthologs, so not all of it need apply to this organism.

## Reactions
- L-Glutamate => gamma-L-Glutamyl-L-cysteine. ATP + L-Glutamate + L-Cysteine <=> ADP + Orthophosphate + gamma-L-Glutamyl-L-cysteine (R00894, EC 6.3.2.2). Catalysed by glutamate---cysteine ligase: LVIS_1590.
- NADPH + Glutathione disulfide => NADP+ + Glutathione. 2 Glutathione + NADP+ <=> Glutathione disulfide + NADPH + H+ (R00115, EC 1.8.1.7). Catalysed by glutathione reductase (NADPH): LVIS_0434, LVIS_2051.
- Glutathione => Glutathione disulfide. Hydrogen peroxide + 2 Glutathione <=> Glutathione disulfide + 2 H2O (R00274, EC 1.11.1.9). Catalysed by glutathione peroxidase: LVIS_2003.
- Cys-Gly => Glycine + L-Cysteine. Cys-Gly + H2O <=> L-Cysteine + Glycine (R00899, EC 3.4.11.2). Catalysed by aminopeptidase N: LVIS_1756.
- R-S-Cysteinylglycine => S-Substituted L-cysteine + Glycine. R-S-Cysteinylglycine + H2O <=> S-Substituted L-cysteine + Glycine (R04951, EC 3.4.11.2). Catalysed by aminopeptidase N: LVIS_1756.
- NADP+ => NADPH. 6-Phospho-D-gluconate + NADP+ <=> D-Ribulose 5-phosphate + CO2 + NADPH + H+ (R01528, EC 1.1.1.44). Catalysed by 6-phosphogluconate dehydrogenase: LVIS_0094, LVIS_0144.
- NADP+ => NADPH. beta-D-Glucose 6-phosphate + NADP+ <=> D-Glucono-1,5-lactone 6-phosphate + NADPH + H+ (R02736, EC 1.1.1.363, 1.1.1.49). Catalysed by glucose-6-phosphate 1-dehydrogenase: LVIS_0097.

This pathway is Glutathione metabolism - Levilactobacillus brevis ATCC 367.
KEGG pathway lbr00480
Class: Metabolism > Metabolism of other amino acids
